Multi-process regulation > RAM (Regulation of Ace2 and Morphogenesis) signalling > protein kinase component (SIK1)
Anthoceros agrestis, MapMan bin assignment (PLAZA 5.0)

Identifier: 27.12.3
Parent bin: Multi-process regulation > RAM (Regulation of Ace2 and Morphogenesis) signalling

Genes assigned to this bin (1):
- AagrBONN_evm.TU.Sc2ySwM_368.246
